Pyridoxal phosphate biosynthesis in Sediminispirochaeta smaragdinae DSM 11293

Genome GCF_000143985.1 (Spirochaetota); 6 of 8 orthologous groups present.

- PdxB, 4-phosphoerythronate dehydrogenase (COG1052; EC 1.1.1.290): SPIRS_RS05020 (WP_013253592.1, 327 aa), SPIRS_RS13000 (WP_013255146.1, 322 aa), SPIRS_RS18385 (WP_013256189.1, 324 aa), SPIRS_RS18850 (WP_013256283.1, 329 aa), SPIRS_RS20260 (WP_013256562.1, 351 aa)
  4-phospho-D-erythronate + NAD(+) = (R)-3-hydroxy-2-oxo-4-phosphooxybutanoate + NADH + H(+)
- dxs, Deoxyxylulose-5-phosphate synthase (COG1154; EC 2.2.1.7): SPIRS_RS14565 (WP_013255446.1, 653 aa)
  D-glyceraldehyde 3-phosphate + pyruvate + H(+) = 1-deoxy-D-xylulose 5-phosphate + CO2
- pdxA, 4-hydroxy-L-threonine phosphate dehydrogenase PdxA (COG1995; EC 1.1.1.262): SPIRS_RS08445 (WP_013254261.1, 349 aa)
  4-(phosphooxy)-L-threonine + NAD(+) = 3-amino-2-oxopropyl phosphate + CO2 + NADH
- pdxK, Pyridoxal/pyridoxine/pyridoxamine kinase (COG2240; EC 2.7.1.35): SPIRS_RS11535 (WP_013254866.1, 291 aa)
  pyridoxal + ATP = pyridoxal 5'-phosphate + ADP + H(+)
- SNZ1, Pyridoxal 5'-phosphate synthase subunit PdxS (COG0214; EC 4.3.3.6): SPIRS_RS18580 (WP_013256229.1, 289 aa)
  aldehydo-D-ribose 5-phosphate + D-glyceraldehyde 3-phosphate + L-glutamine = pyridoxal 5'-phosphate + L-glutamate + phosphate + 3 H2O + H(+)
- SNZ2, Pyridoxal 5'-phosphate synthase subunit PdxT (glutamine amidotransferase) (COG0311; EC 4.3.3.6): SPIRS_RS18585 (WP_013256230.1, 230 aa)
  aldehydo-D-ribose 5-phosphate + D-glyceraldehyde 3-phosphate + L-glutamine = pyridoxal 5'-phosphate + L-glutamate + phosphate + 3 H2O + H(+)
Not found in this genome: pdxJ (COG0854), pdxH (COG0259)
